1,6-anhydro-N-acetylmuramate degradation in Dyadobacter psychrotolerans

Class: Amino-sugar metabolism. Proteins placed by automatic annotation (unreviewed entries).

Member: anhydro-N-acetylmuramic acid kinase (EC 2.7.1.170). Genes: anmK (E0F88_22440, A0A4R5DGW3)
  1,6-anhydro-N-acetyl-beta-muramate + ATP + H2O = N-acetyl-D-muramate 6-phosphate + ADP + H(+) [RHEA:24952]
